Transport in Agrococcus lahaulensis DSM 17612
Subsystem of EMBL GEMs Agrococcus lahaulensis DSM 17612, a genome-scale metabolic model of Agrococcus lahaulensis DSM 17612. It holds 56 reactions and 67 genes.
The model file names no subsystems; reactions are grouped by the subsystem or pathway that their identifiers have in BiGG, VMH, KEGG or MetaCyc, so a group may be only a fragment of its pathway.

1. 2 Phosphoglycolate transport inout via proton symport
   H+ [extracellular space] + 2-Phosphoglycolate [extracellular space] <-> 2-Phosphoglycolate [cytosol] + H+ [cytosol]

2. ACYSBMNt
   Acetyl-cystine-bimane [cytosol] <-> Acetyl-cystine-bimane [extracellular space]

3. Agmatine/putrescine antiporter (periplasm)
   Putrescine [cytosol] + Agmatine [periplasm] <-> Agmatine [cytosol] + Putrescine [periplasm]

4. L-arabinose transport via proton symport
   L-Arabinose [extracellular space] + H+ [extracellular space] <-> L-Arabinose [cytosol] + H+ [cytosol]
   Genes: WP_026373088.1

5. L asparagine reversible transport via proton symport
   L-Asparagine [extracellular space] + H+ [extracellular space] <-> L-Asparagine [cytosol] + H+ [cytosol]

6. L aspartate reversible transport via proton symport
   L-Aspartate [extracellular space] + H+ [extracellular space] <-> L-Aspartate [cytosol] + H+ [cytosol]
   Genes: WP_026372891.1

7. BMNt
   Bimane [cytosol] <-> Bimane [extracellular space]

8. Calcium efflux  via ABC system, EC 3.6.3, 3.6.3.8
   ATP [cytosol] + Calcium [cytosol] + H2O [cytosol] -> ADP [cytosol] + H+ [cytosol] + Phosphate [cytosol] + Calcium [extracellular space]
   Genes: WP_035253602.1

9. Cadmium transport out via ABC system, EC 3.6.3.46
   ATP [cytosol] + Cadmium [cytosol] + H2O [cytosol] -> ADP [cytosol] + H+ [cytosol] + Phosphate [cytosol] + Cadmium [extracellular space]
   Genes: WP_051222905.1

10. Cadminum transport out via antiport
   Cadmium [cytosol] + H+ [extracellular space] + Potassium [extracellular space] -> H+ [cytosol] + Potassium [cytosol] + Cadmium [extracellular space]
   Genes: WP_026373862.1

11. Choline transport via ABC system
   ATP [cytosol] + H2O [cytosol] + Choline [extracellular space] -> ADP [cytosol] + Choline [cytosol] + H+ [cytosol] + Phosphate [cytosol]
   Genes: WP_026373418.1 and WP_026373419.1 and WP_026373420.1 and WP_035254183.1

12. Chloride transport via proton antiport (2:1) (periplasm)
   H+ [cytosol] + 2 Chloride [extracellular space] <-> 2 Chloride [cytosol] + H+ [extracellular space]

13. Cobalt (Co+2) transport via diffusion (extracellular to cytoplasm)
   Co2+ [cytosol] <-> Co2+ [extracellular space]
   Genes: WP_026373505.1

14. L-carnitine transport via ABC system
   ATP [cytosol] + H2O [cytosol] + L-Carnitine [extracellular space] -> ADP [cytosol] + L-Carnitine [cytosol] + H+ [cytosol] + Phosphate [cytosol]
   Genes: WP_026373418.1 and WP_026373419.1 and WP_026373420.1 and WP_035254183.1

15. Cytosine transport in via proton symport
   Cytosine [extracellular space] + H+ [extracellular space] -> Cytosine [cytosol] + H+ [cytosol]
   Genes: WP_026373283.1

16. D-alanine transport via proton symport
   D-Alanine [extracellular space] + H+ [extracellular space] <-> D-Alanine [cytosol] + H+ [cytosol]
   Genes: WP_026373712.1 or WP_026374050.1

17. D-serine transport via proton symport
   H+ [extracellular space] + D-Serine [extracellular space] <-> H+ [cytosol] + D-Serine [cytosol]
   Genes: WP_026373712.1

18. Iron (II) transport via ABC system
   ATP [cytosol] + H2O [cytosol] + Fe2+ [extracellular space] -> ADP [cytosol] + Fe2+ [cytosol] + H+ [cytosol] + Phosphate [cytosol]
   Genes: WP_026373815.1

19. Folate transport via proton simport
   H+ [extracellular space] + Folate [extracellular space] <-> H+ [cytosol] + Folate [cytosol]

20. D galactose transport in via proton symport
   D-Galactose [extracellular space] + H+ [extracellular space] -> D-Galactose [cytosol] + H+ [cytosol]
   Genes: WP_026373088.1 or WP_084155182.1

21. D gluconate transport via proton symport
   H+ [extracellular space] + D Gluconate [extracellular space] -> H+ [cytosol] + D Gluconate [cytosol]
   Genes: WP_026373567.1

22. D-gluconate transport via proton symport, reversible
   D-Gluconate [extracellular space] + H+ [extracellular space] <-> D-Gluconate [cytosol] + H+ [cytosol]
   Genes: WP_026373567.1 or WP_035253711.1

23. D-glucuronate transport via proton symport, reversible
   D-Glucuronate [extracellular space] + H+ [extracellular space] <-> D-Glucuronate [cytosol] + H+ [cytosol]

24. L-glutamine transport via ABC system, EC 3.6.3.21
   ATP [cytosol] + H2O [cytosol] + L-Glutamine [extracellular space] -> ADP [cytosol] + L-Glutamine [cytosol] + H+ [cytosol] + Phosphate [cytosol]
   Genes: (WP_026372546.1 and WP_026372547.1 and WP_026372548.1) or (WP_026374094.1 and WP_026374095.1 and WP_026374096.1 and WP_051223289.1)

25. L-glutamate transport via ABC system, EC 3.6.3.21
   ATP [cytosol] + H2O [cytosol] + L-Glutamate [extracellular space] -> ADP [cytosol] + L-Glutamate [cytosol] + H+ [cytosol] + Phosphate [cytosol]
   Genes: WP_026373098.1 and WP_026373099.1

26. L glutamate transport via proton symport  reversible
   L-Glutamate [extracellular space] + H+ [extracellular space] <-> L-Glutamate [cytosol] + H+ [cytosol]
   Genes: WP_026372891.1

27. Glycine betaine transport via ABC system
   ATP [cytosol] + H2O [cytosol] + Glycine betaine [extracellular space] -> ADP [cytosol] + Glycine betaine [cytosol] + H+ [cytosol] + Phosphate [cytosol]
   Genes: (WP_026373962.1 and WP_051223207.1 and WP_051223347.1) or (WP_026373418.1 and WP_026373419.1 and WP_026373420.1 and WP_035254183.1)

28. Glycine betaine transport via proton symport, reversible
   Glycine betaine [extracellular space] + H+ [extracellular space] <-> Glycine betaine [cytosol] + H+ [cytosol]
   Genes: WP_084154980.1

29. Glycerol transport via uniport (facilitated diffusion)
   Glycerol [extracellular space] -> Glycerol [cytosol]
   Genes: WP_026373699.1

30. Hexadecanoate transport via proton symport
   H+ [periplasm] + Hexadecanoate (n-C16:0) [periplasm] -> H+ [cytosol] + Hexadecanoate (n-C16:0) [cytosol]
   Genes: WP_084155264.1

31. L histidine reversible transport via proton symport
   H+ [extracellular space] + L-Histidine [extracellular space] <-> H+ [cytosol] + L-Histidine [cytosol]
   Genes: WP_051222763.1

32. Inositol transport in via proton symport
   H+ [extracellular space] + Myo-Inositol [extracellular space] <-> H+ [cytosol] + Myo-Inositol [cytosol]
   Genes: WP_026372830.1

33. L LACt3
   L-Lactate [cytosol] + H+ [extracellular space] -> H+ [cytosol] + L-Lactate [extracellular space]
   Genes: WP_035255008.1

34. L lysine transport out via proton antiport reversible
   L-Lysine [cytosol] + H+ [extracellular space] -> H+ [cytosol] + L-Lysine [extracellular space]
   Genes: WP_026372903.1

35. MALTHPabc
   ATP [cytosol] + H2O [cytosol] + Maltoheptaose [extracellular space] -> ADP [cytosol] + H+ [cytosol] + Maltoheptaose [cytosol] + Phosphate [cytosol]

36. L-methionine transport via ABC system
   ATP [cytosol] + H2O [cytosol] + L-Methionine [extracellular space] -> ADP [cytosol] + H+ [cytosol] + L-Methionine [cytosol] + Phosphate [cytosol]
   Genes: (WP_026372804.1 and WP_026373931.1 and WP_084154930.1) or (WP_026373932.1 and WP_035255131.1 and WP_084154930.1)

37. L methionine S oxide transport via ABC system
   ATP [cytosol] + H2O [cytosol] + L Methionine S oxide [extracellular space] -> ADP [cytosol] + H+ [cytosol] + Phosphate [cytosol] + L Methionine S oxide [cytosol]
   Genes: WP_026373932.1 and WP_035255131.1 and WP_084154930.1

38. Magnesium transport in/out via permease (no H+)
   Magnesium [extracellular space] -> Magnesium [cytosol]
   Genes: WP_026373440.1 or WP_026373505.1

39. Mannitol transport via PEP:Pyr PTS
   Phosphoenolpyruvate [cytosol] + D-Mannitol [extracellular space] -> D-Mannitol 1-phosphate [cytosol] + Pyruvate [cytosol]
   Genes: (WP_026374223.1 and WP_035254971.1) or (WP_026373637.1 and WP_026374222.1 and WP_026374223.1)

40. Manganese transport in via proton symport
   H+ [extracellular space] + Mn2+ [extracellular space] -> H+ [cytosol] + Mn2+ [cytosol]
   Genes: WP_026373854.1

41. Sodium proton antiporter (H:NA is 2)
   Sodium [cytosol] + 2 H+ [extracellular space] -> 2 H+ [cytosol] + Sodium [extracellular space]
   Genes: WP_084154922.1

42. O-antigen unit (O5) translocase
   H+ [periplasm] + Undecaprenyl diphosphate galactose-rhamnose-mannose-abequose-acetyl [cytosol] -> H+ [cytosol] + Undecaprenyl diphosphate galactose-rhamnose-mannose-abequose-acetyl [periplasm]

43. O-antigen unit (O5) translocase
   Undecaprenyl diphosphate galactose-rhamnose-mannose-abequose-acetyl [periplasm] -> Undecaprenyl diphosphate galactose-rhamnose-mannose-abequose-acetyl [extracellular space]

44. Phosphate transport via ABC system, EC 3.6.3.27
   ATP [cytosol] + H2O [cytosol] + Phosphate [extracellular space] -> ADP [cytosol] + H+ [cytosol] + 2 Phosphate [cytosol]
   Genes: WP_026374305.1

45. L-proline transport via ABC system
   ATP [cytosol] + H2O [cytosol] + L-Proline [extracellular space] -> ADP [cytosol] + H+ [cytosol] + Phosphate [cytosol] + L-Proline [cytosol]
   Genes: (WP_026373962.1 and WP_051223207.1 and WP_051223347.1) or (WP_026373418.1 and WP_026373419.1 and WP_026373420.1 and WP_035254183.1)

46. L-serine transport via ABC system (periplasm)
   ATP [cytosol] + H2O [cytosol] + L-Serine [periplasm] -> ADP [cytosol] + H+ [cytosol] + Phosphate [cytosol] + L-Serine [cytosol]
   Genes: WP_026374243.1 and WP_026374244.1 and WP_051223395.1 and WP_084155313.1 and WP_084155314.1

47. SKMt2
   H+ [extracellular space] + Shikimate [extracellular space] <-> H+ [cytosol] + Shikimate [cytosol]
   Genes: WP_026373645.1

48. Sulfate transport in via proton symport
   H+ [extracellular space] + Sulfate [extracellular space] -> H+ [cytosol] + Sulfate [cytosol]
   Genes: WP_051222499.1

49. L threonine reversible transport via proton symport
   H+ [extracellular space] + L-Threonine [extracellular space] <-> H+ [cytosol] + L-Threonine [cytosol]
   Genes: WP_084155084.1

50. Uracil transport in via proton symport
   H+ [extracellular space] + Uracil [extracellular space] -> H+ [cytosol] + Uracil [cytosol]
   Genes: WP_026373094.1 or WP_026373165.1

51. D-xylose transport via ABC system
   ATP [cytosol] + H2O [cytosol] + D-Xylose [extracellular space] -> ADP [cytosol] + H+ [cytosol] + Phosphate [cytosol] + D-Xylose [cytosol]
   Genes: (WP_026372617.1 and WP_026372618.1 and WP_084154869.1) or (WP_026373042.1 and WP_026373062.1 and WP_051222615.1)

52. D-xylose transport in via proton symport
   H+ [extracellular space] + D-Xylose [extracellular space] -> H+ [cytosol] + D-Xylose [cytosol]
   Genes: WP_026373088.1

53. Citrate transport in via Zn complex
   Citrate [extracellular space] + H+ [extracellular space] + Zinc [extracellular space] -> Citrate [cytosol] + H+ [cytosol] + Zinc [cytosol]

54. Zinc transport out via antiport
   Zinc [cytosol] + H+ [extracellular space] + Potassium [extracellular space] -> H+ [cytosol] + Potassium [cytosol] + Zinc [extracellular space]
   Genes: WP_026373862.1

55. Copper transport via ABC system, EC 3.6.3.4
   ATP [cytosol] + H2O [cytosol] + Cu2+ [extracellular space] -> ADP [cytosol] + Cu2+ [cytosol] + H+ [cytosol] + Phosphate [cytosol]
   Genes: WP_026374355.1

56. Copper export via ATPase, EC 3.6.3.4
   ATP [cytosol] + Cu2+ [cytosol] + H2O [cytosol] -> ADP [cytosol] + H+ [cytosol] + Phosphate [cytosol] + Cu2+ [extracellular space]
   Genes: WP_026374355.1 or WP_084155114.1